One subsystem of EMBL GEMs Anaerosphaera aminiphila DSM 21120, a genome-scale metabolic model of Anaerosphaera aminiphila DSM 21120: 4 reactions and 2 genes.
The model file names no subsystems; reactions are grouped by the subsystem or pathway that their identifiers have in BiGG, VMH, KEGG or MetaCyc, so a group may be only a fragment of its pathway.

reaction | equation | compartment | EC | gene rule | PMID
FORAMD | H2O + Formamide => Formate + Ammonium | cytosol | 3.5.1.49 | - | -
Glyoxalate carboligase | 2 Glyoxylate + H+ => CO2 + 2 Hydroxy 3 oxopropanoate | cytosol | 4.1.1.47 | WP_073185104.1 | -
2 hydroxy 3 oxopropionate reductase  NAD | (R)-Glycerate + NAD+ <=> H+ + NADH + 2 Hydroxy 3 oxopropanoate | cytosol | 1.1.1, 1.1.1.60 | - | -
Tartrate decarboxylase | H+ + L-tartrate => CO2 + (R)-Glycerate | cytosol | 4.1.1.73 | WP_073185681.1 | -

Genes: WP_073185104.1, WP_073185681.1

Subsystem: Carbohydrates and related molecules